A KEGG organism pathway
Organism: Otolemur garnettii (small-eared galago) (Eukaryotes > Animals > Mammals > Primates)
Projected from a reference pathway through KEGG orthologs, so not all of it need apply to this organism.

Interactions and regulation (reference wiring, genes placed by orthology):
* Key: -> activation, -| inhibition, => induced expression, =| repressed expression, --- binding, -+- dissociation, ..> indirect effect, -/- lost interaction, ... state change.
* CALM3 group (CALM3, CALM2, CALM1, CALML4, CALML5, CALML6, 100942721 [CALM], 100952803 [CALM], 100956147 [CALM]) --- MYO3A/MYO3B
* MYO3A/MYO3B --- ACTG1/ACTB/100966429 [ACTB_G1]
* GNAQ/GNG13 -> PLCB4 group (PLCB4, PLCB2, PLCB1, PLCB3)
* PLCB4 group -> Diacylglycerol; D-myo-Inositol 1,4,5-trisphosphate
* Diacylglycerol -> PRKCA
* PRKCA -> TRPC4 (phosphorylation)
* D-myo-Inositol 1,4,5-trisphosphate -> ITPR1
* Arachidonate -> TRPC4
* Calcium cation -> PRKCA
* Calcium cation --- CALM3 group
* Calcium cation ..> TRPC4

Genes:
* GRK2 (100943694): beta-adrenergic receptor kinase 1 [K00910; EC 2.7.11.15]
* GRK3 (100966357): beta-adrenergic receptor kinase 2 isoform X4 [K00910; EC 2.7.11.15]
* CALM3 (100941613): calmodulin-3 [K02183]
* 100942721: calmodulin-like [K02183]
* CALM2 (100946498): calmodulin-2 [K02183]
* CALM1 (100948288): calmodulin-1 [K02183]
* 100952803: calmodulin-like [K02183]
* 100956147: calmodulin-like [K02183]
* CALML4 (100964319): calmodulin-like protein 4 isoform X1 [K02183]
* CALML5 (100966114): calmodulin-like protein 5 [K02183]
* CALML6 (105887316): calmodulin-like protein 6 [K02183]
* PRKCA (100965377): protein kinase C alpha type [K02677; EC 2.7.11.13]
* CAMK2G (100941825): calcium/calmodulin-dependent protein kinase type II subunit gamma [K04515; EC 2.7.11.17]
* CAMK2A (100950655): calcium/calmodulin-dependent protein kinase type II subunit alpha isoform X1 [K04515; EC 2.7.11.17]
* CAMK2B (100955681): calcium/calmodulin-dependent protein kinase type II subunit beta isoform X2 [K04515; EC 2.7.11.17]
* CAMK2D (100956846): calcium/calmodulin-dependent protein kinase type II subunit delta isoform X2 [K04515; EC 2.7.11.17]
* GNG13 (111725594): guanine nucleotide-binding protein G(I)/G(S)/G(O) subunit gamma-13 [K04547]
* GNAQ (100946783): guanine nucleotide-binding protein G(q) subunit alpha [K04634]
* ITPR1 (100964437): inositol 1,4,5-trisphosphate receptor type 1 isoform X1 [K04958]
* TRPC4 (100957571): short transient receptor potential channel 4 isoform X1 [K04967]
* ACTG1 (100953854): actin, cytoplasmic 2 [K05692]
* ACTB (100960800): actin, cytoplasmic 1 [K05692]
* 100966429: actin, cytoplasmic 1-like [K05692]
* PLCB4 (100951857): 1-phosphatidylinositol 4,5-bisphosphate phosphodiesterase beta-4 [K05858; EC 3.1.4.11]
* PLCB2 (100953462): 1-phosphatidylinositol 4,5-bisphosphate phosphodiesterase beta-2 isoform X2 [K05858; EC 3.1.4.11]
* PLCB1 (100966029): 1-phosphatidylinositol 4,5-bisphosphate phosphodiesterase beta-1 [K05858; EC 3.1.4.11]
* PLCB3 (100966182): 1-phosphatidylinositol 4,5-bisphosphate phosphodiesterase beta-3 isoform X2 [K05858; EC 3.1.4.11]
* MYO3A (100958049): myosin-IIIa [K08834; EC 2.7.11.1]
* MYO3B (100964311): myosin-IIIb [K08834; EC 2.7.11.1]
* DAGLA (100955589): sn1-specific diacylglycerol lipase alpha [K13806; EC 3.1.1.116]
* DAGLB (100957032): sn1-specific diacylglycerol lipase beta isoform X1 [K13806; EC 3.1.1.116]
* PPEF2 (100948307): serine\/threonine-protein phosphatase with EF-hands 2 [K13807; EC 3.1.3.16]
* PPEF1 (100952095): serine\/threonine-protein phosphatase with EF-hands 1 [K13807; EC 3.1.3.16]

Name of this pathway: Phototransduction - fly - Otolemur garnettii (small-eared galago)
KEGG pathway oga04745
Class: Organismal Systems > Sensory system

Phototransduction is the process that converts the signal of light (photons) into a change of membrane potential in photoreceptor cells. Drosophila visual signaling is initiated with the activation of rhodopsin by light. Rhodopsin is composed of a protein, opsin, covalently linked to a chromophore, 3-hydroxy-11-cis-retinal. Upon absorption of a light photon the chromophore is isomerized from the 11-cis to the all-trans configuration which induces a structural change that activates the opsin. This photoconversion activates heterotrimeric Gq protein via GTP-GDP exchange, releasing the G(alpha)q subunit. G(alpha)q activates PLC, generating InsP3 and DAG from PIP2. DAG may further release polyunsaturated fatty acids (PUFAs) via action of DAG lipase. This reaction leads to the opening of cation-selective channels (trp and trpl genes) and causes the depolarization of the photoreceptor cells. The transduction proteins rhodopsin, G(alpha)q, PLC, PKC, TRP, and TRPL are coordinated by a polymer of INAD scaffold proteins.
